Organism: Musa balbisiana. Proteins placed by automatic annotation (unreviewed entries).

Member: ferredoxin--NADP(+) reductase (EC 1.18.1.2). Genes: C4D60_Mb11t01210 (A0A4S8J0U2), C4D60_Mb08t13400 (A0A4S8K3H0), C4D60_Mb04t23260 (A0A4S8KE53), C4D60_Mb04t35320 (A0A4S8KGX3), C4D60_Mb04t38310 (A0A4S8KHV3)
  2 reduced [2Fe-2S]-[ferredoxin] + NADP(+) + H(+) = 2 oxidized [2Fe-2S]-[ferredoxin] + NADPH [RHEA:20125]

Pathway: photosynthesis (energy metabolism) in Musa balbisiana.
